EMBL GEMs Methylosinus trichosporium OB3b: Membrane Lipid Metabolism
Organism: Methylosinus trichosporium OB3b
59 reactions and 30 genes.
The model file names no subsystems; reactions are grouped by the subsystem or pathway that their identifiers have in BiGG, VMH, KEGG or MetaCyc, so a group may be only a fragment of its pathway.

1. Acyl-CoA dehydrogenase (butanoyl-CoA), EC 1.3.99.3
   Butanoyl-CoA + Flavin adenine dinucleotide oxidized ⇌ Crotonoyl-CoA + Flavin adenine dinucleotide reduced  (cytosol)
   Genes: WP_003610187.1 or WP_003613879.1 or WP_024749745.1

2. 3-hydroxyacyl-CoA dehydratase (3-hydroxybutanoyl-CoA), EC 4.2.1.55
   (S)-3-Hydroxybutanoyl-CoA ⇌ Crotonoyl-CoA + H2O  (cytosol)
   Genes: WP_003614548.1 or WP_003614677.1 or WP_003614901.1

3. Acyl-CoA dehydrogenase (hexanoyl-CoA), EC 1.3.99.3
   Flavin adenine dinucleotide oxidized + Hexanoyl-CoA (n-C6:0CoA) ⇌ Flavin adenine dinucleotide reduced + Trans-Hex-2-enoyl-CoA  (cytosol)
   Genes: WP_003610187.1 or WP_003613879.1 or WP_024749745.1

4. 3-hydroxyacyl-CoA dehydratase (3-hydroxyhexanoyl-CoA), EC 4.2.1.74
   (S)-3-Hydroxyhexanoyl-CoA ⇌ H2O + Trans-Hex-2-enoyl-CoA  (cytosol)
   Genes: WP_003614548.1 or WP_003614677.1 or WP_003614901.1

5. Acyl-CoA dehydrogenase (octanoyl-CoA), EC 1.3.99.3
   Flavin adenine dinucleotide oxidized + Octanoyl-CoA (n-C8:0CoA) ⇌ Flavin adenine dinucleotide reduced + Trans-Oct-2-enoyl-CoA  (cytosol)
   Genes: WP_003610187.1 or WP_024749745.1

6. 3-hydroxyacyl-CoA dehydratase (3-hydroxyoctanoyl-CoA), EC 4.2.1.74
   (S)-3-Hydroxyoctanoyl-CoA ⇌ H2O + Trans-Oct-2-enoyl-CoA  (cytosol)
   Genes: WP_003614548.1 or WP_003614677.1 or WP_003614901.1

7. Acyl-CoA dehydrogenase (dodecanoyl-CoA), EC 1.3.99.3
   Dodecanoyl-CoA (n-C12:0CoA) + Flavin adenine dinucleotide oxidized → Trans-Dodec-2-enoyl-CoA + Flavin adenine dinucleotide reduced  (cytosol)
   Genes: WP_003610187.1 or WP_024749745.1

8. 3-hydroxyacyl-CoA dehydratase (3-hydroxydodecanoyl-CoA), EC 4.2.1.74
   (S)-3-Hydroxydodecanoyl-CoA ⇌ Trans-Dodec-2-enoyl-CoA + H2O  (cytosol)
   Genes: WP_003614548.1 or WP_003614677.1 or WP_003614901.1

9. Acyl-CoA dehydrogenase (tetradecanoyl-CoA), EC 1.3.99.3
   Flavin adenine dinucleotide oxidized + Tetradecanoyl-CoA (n-C14:0CoA) ⇌ Flavin adenine dinucleotide reduced + Trans-Tetradec-2-enoyl-CoA  (cytosol)
   Genes: WP_003610187.1 or WP_024749745.1

10. 3-cis-2-trans-enoyl-CoA isomerase, EC 5.3.3.8
   Tetradecenoyl-CoA (n-C14:1CoA) ⇌ Trans-Tetradec-2-enoyl-CoA  (cytosol)
   Genes: WP_003614134.1 or WP_003614677.1 or WP_003614901.1

11. 3-hydroxyacyl-CoA dehydratase (3-hydroxytetradecanoyl-CoA), EC 4.2.1.74
   (S)-3-Hydroxytetradecanoyl-CoA ⇌ H2O + Trans-Tetradec-2-enoyl-CoA  (cytosol)
   Genes: WP_003614548.1 or WP_003614677.1 or WP_003614901.1

12. Acyl-CoA dehydrogenase (octadecanoyl-CoA)
   Flavin adenine dinucleotide oxidized + Stearoyl-CoA (n-C18:0CoA) ⇌ Flavin adenine dinucleotide reduced + Trans-Octadec-2-enoyl-CoA  (cytosol)
   Genes: WP_003610187.1 or WP_024749745.1

13. 3-cis-2-trans-enoyl-CoA isomerase, EC 5.3.3.8
   Octadecenoyl-CoA (n-C18:1CoA) ⇌ Trans-Octadec-2-enoyl-CoA  (cytosol)
   Genes: WP_003614134.1 or WP_003614677.1 or WP_003614901.1

14. 3-hydroxyacyl-CoA dehydratase (3-hydroxyoctadecanoyl-CoA), EC 4.2.1.134
   (S)-3-Hydroxyoctadecanoyl-CoA ⇌ H2O + Trans-Octadec-2-enoyl-CoA  (cytosol)
   Genes: WP_003614677.1 or WP_003614901.1

15. 3-cis-2-trans-enoyl-CoA isomerase, EC 5.3.3.8
   Hexadecenoyl-CoA (n-C16:1CoA) ⇌ Trans-Hexadec-2-enoyl-CoA  (cytosol)
   Genes: WP_003614134.1 or WP_003614677.1 or WP_003614901.1

16. Acyl-CoA dehydrogenase (hexadecanoyl-CoA), EC 1.3.99.3
   Flavin adenine dinucleotide oxidized + Palmitoyl-CoA (n-C16:0CoA) ⇌ Flavin adenine dinucleotide reduced + Trans-Hexadec-2-enoyl-CoA  (cytosol)
   Genes: WP_003610187.1 or WP_024749745.1

17. 3-hydroxyacyl-CoA dehydratase (3-hydroxyhexadecanoyl-CoA), EC 4.2.1.74
   (S)-3-Hydroxyhexadecanoyl-CoA ⇌ H2O + Trans-Hexadec-2-enoyl-CoA  (cytosol)
   Genes: WP_003614548.1 or WP_003614677.1 or WP_003614901.1

18. Acetyl-CoA C-acetyltransferase, EC 2.3.1.9
   2 Acetyl-CoA ⇌ Acetoacetyl-CoA + Coenzyme A  (cytosol)
   Genes: WP_003610186.1 or WP_003610327.1

19. 3-hydroxyacyl-CoA dehydrogenase (acetoacetyl-CoA), EC 1.1.1.35
   Acetoacetyl-CoA + H+ + Nicotinamide adenine dinucleotide - reduced ⇌ (S)-3-Hydroxybutanoyl-CoA + Nicotinamide adenine dinucleotide  (cytosol)
   Genes: WP_003615756.1

20. 3-hydroxyacyl-CoA dehydrogenase (acetoacetyl-CoA), EC 1.1.1.35
   (S)-3-Hydroxybutanoyl-CoA + Nicotinamide adenine dinucleotide → Acetoacetyl-CoA + H+ + Nicotinamide adenine dinucleotide - reduced  (cytosol)
   Genes: WP_003614134.1

21. 3-ketoacyl-CoA thiolase, EC 2.3.1.9
   Acetoacetyl-CoA + Coenzyme A → 2 Acetyl-CoA  (cytosol)
   Genes: WP_003609159.1

22. Acetyl-CoA C-acyltransferase (butanoyl-CoA) (r), EC 2.3.1.9
   Acetyl-CoA + Butanoyl-CoA ⇌ 3-Oxohexanoyl-CoA + Coenzyme A  (cytosol)
   Genes: WP_003610186.1

23. 3-hydroxyacyl-CoA dehydrogenase (3-oxohexanoyl-CoA), EC 1.1.1.35
   3-Oxohexanoyl-CoA + H+ + Nicotinamide adenine dinucleotide - reduced ⇌ (S)-3-Hydroxyhexanoyl-CoA + Nicotinamide adenine dinucleotide  (cytosol)
   Genes: WP_003615756.1

24. 3-hydroxyacyl-CoA dehydrogenase (3-oxohexanoyl-CoA), EC 1.1.1.35
   (S)-3-Hydroxyhexanoyl-CoA + Nicotinamide adenine dinucleotide → 3-Oxohexanoyl-CoA + H+ + Nicotinamide adenine dinucleotide - reduced  (cytosol)
   Genes: WP_003614134.1

25. Acetyl-CoA C-acyltransferase (hexanoyl-CoA) (r), EC 2.3.1.9
   Acetyl-CoA + Hexanoyl-CoA (n-C6:0CoA) ⇌ 3-Oxooctanoyl-CoA + Coenzyme A  (cytosol)
   Genes: WP_003610186.1

26. 3-hydroxyacyl-CoA dehydrogenase (3-oxooctanoyl-CoA), EC 1.1.1.35
   3-Oxooctanoyl-CoA + H+ + Nicotinamide adenine dinucleotide - reduced ⇌ (S)-3-Hydroxyoctanoyl-CoA + Nicotinamide adenine dinucleotide  (cytosol)
   Genes: WP_003615756.1

27. 3-hydroxyacyl-CoA dehydrogenase (3-oxooctanoyl-CoA), EC 1.1.1.35
   (S)-3-Hydroxyoctanoyl-CoA + Nicotinamide adenine dinucleotide → 3-Oxooctanoyl-CoA + H+ + Nicotinamide adenine dinucleotide - reduced  (cytosol)
   Genes: WP_003614134.1

28. Acetyl-CoA C-acyltransferase (octanoyl-CoA) (r), EC 2.3.1.9
   Acetyl-CoA + Octanoyl-CoA (n-C8:0CoA) ⇌ 3-Oxodecanoyl-CoA + Coenzyme A  (cytosol)
   Genes: WP_003610186.1

29. 3-hydroxyacyl-CoA dehydrogenase (3-oxodecanoyl-CoA), EC 1.1.1.35
   3-Oxodecanoyl-CoA + H+ + Nicotinamide adenine dinucleotide - reduced ⇌ (S)-3-Hydroxydecanoyl-CoA + Nicotinamide adenine dinucleotide  (cytosol)
   Genes: WP_003615756.1

30. 3-hydroxyacyl-CoA dehydratase (3-hydroxydecanoyl-CoA), EC 4.2.1.74
   (S)-3-Hydroxydecanoyl-CoA ⇌ Trans-Dec-2-enoyl-CoA + H2O  (cytosol)
   Genes: WP_003614548.1 or WP_003614677.1 or WP_003614901.1

31. Acyl-CoA dehydrogenase (decanoyl-CoA), EC 1.3.99.3
   Decanoyl-CoA (n-C10:0CoA) + Flavin adenine dinucleotide oxidized ⇌ Trans-Dec-2-enoyl-CoA + Flavin adenine dinucleotide reduced  (cytosol)
   Genes: WP_003610187.1 or WP_024749745.1

32. 3-hydroxyacyl-CoA dehydrogenase (3-oxodecanoyl-CoA), EC 1.1.1.35
   (S)-3-Hydroxydecanoyl-CoA + Nicotinamide adenine dinucleotide → 3-Oxodecanoyl-CoA + H+ + Nicotinamide adenine dinucleotide - reduced  (cytosol)
   Genes: WP_003614134.1

33. Acetyl-CoA C-acyltransferase (dodecanoyl-CoA) (r), EC 2.3.1.9
   Acetyl-CoA + Dodecanoyl-CoA (n-C12:0CoA) ⇌ 3-Oxotetradecanoyl-CoA + Coenzyme A  (cytosol)
   Genes: WP_003610186.1

34. 3-hydroxyacyl-CoA dehydrogenase (3-oxotetradecanoyl-CoA), EC 1.1.1.35
   3-Oxotetradecanoyl-CoA + H+ + Nicotinamide adenine dinucleotide - reduced ⇌ (S)-3-Hydroxytetradecanoyl-CoA + Nicotinamide adenine dinucleotide  (cytosol)
   Genes: WP_003615756.1

35. 3-hydroxyacyl-CoA dehydrogenase (3-oxotetradecanoyl-CoA), EC 1.1.1.35
   (S)-3-Hydroxytetradecanoyl-CoA + Nicotinamide adenine dinucleotide → 3-Oxotetradecanoyl-CoA + H+ + Nicotinamide adenine dinucleotide - reduced  (cytosol)
   Genes: WP_003614134.1

36. Acetyl-CoA C-acyltransferase (tetradecanoyl-CoA) (r), EC 2.3.1.9
   Acetyl-CoA + Tetradecanoyl-CoA (n-C14:0CoA) ⇌ 3-Oxohexadecanoyl-CoA + Coenzyme A  (cytosol)
   Genes: WP_003610186.1

37. 3-hydroxyacyl-CoA dehydrogenase (3-oxohexadecanoyl-CoA), EC 1.1.1.35
   3-Oxohexadecanoyl-CoA + H+ + Nicotinamide adenine dinucleotide - reduced ⇌ (S)-3-Hydroxyhexadecanoyl-CoA + Nicotinamide adenine dinucleotide  (cytosol)
   Genes: WP_003615756.1

38. 3-hydroxyacyl-CoA dehydrogenase (3-oxohexadecanoyl-CoA), EC 1.1.1.35
   (S)-3-Hydroxyhexadecanoyl-CoA + Nicotinamide adenine dinucleotide → 3-Oxohexadecanoyl-CoA + H+ + Nicotinamide adenine dinucleotide - reduced  (cytosol)
   Genes: WP_003614134.1

39. Acetyl-CoA acyltransferase (hexadecanoyl-CoA), (r)
   3-Oxooctadecanoyl-CoA + Coenzyme A ⇌ Acetyl-CoA + Palmitoyl-CoA (n-C16:0CoA)  (cytosol)
   Genes: WP_003610186.1

40. Acetyl-CoA carboxylase, EC 6.4.1.2
   Acetyl-CoA + ATP + Bicarbonate → ADP + H+ + Malonyl-CoA + Phosphate  (cytosol)
   Genes: WP_003610634.1 and WP_003610636.1 and WP_003613122.1 and WP_003615033.1

41. Malonyl-CoA-ACP transacylase, EC 2.3.1.86
   Acyl carrier protein + Malonyl-CoA ⇌ Coenzyme A + Malonyl-[acyl-carrier protein]  (cytosol)
   Genes: WP_003608271.1 or WP_003614689.1 or (WP_003608264.1 and WP_003614689.1)

42. Fatty acid biosynthesis (n-C12:0)
   Acetoacetyl-ACP + 14 H+ + 4 Malonyl-[acyl-carrier protein] + 10 Nicotinamide adenine dinucleotide phosphate - reduced → 4 Acyl carrier protein + 4 CO2 + Dodecanoyl-ACP (n-C12:0ACP) + 5 H2O + 10 Nicotinamide adenine dinucleotide phosphate  (cytosol)
   Genes: (WP_003608262.1 and WP_003608266.1 and WP_003608591.1 and WP_003611195.1) or (WP_003608262.1 and WP_003608266.1 and WP_003608591.1 and WP_003615081.1) or (WP_003608266.1 and WP_003608591.1 and WP_003611195.1 and WP_003615079.1) or (WP_003608266.1 and WP_003608591.1 and WP_003615079.1 and WP_003615081.1)

43. Acetyl-CoA ACP transacylase, EC 2.3.1.86
   Acyl carrier protein + Acetyl-CoA ⇌ Acetyl-ACP + Coenzyme A  (cytosol)
   Genes: WP_003608262.1 or WP_003614809.1 or WP_003615079.1 or WP_024750042.1 or WP_040566575.1 or (WP_003608264.1 and WP_040566575.1)

44. Beta-ketoacyl-ACP synthase, EC 2.3.1.86
   Acetyl-ACP + H+ + Malonyl-[acyl-carrier protein] → Acyl carrier protein + Acetoacetyl-ACP + CO2  (cytosol)
   Genes: WP_003608262.1 or WP_003614244.1 or WP_003614809.1 or WP_003615079.1 or WP_024750042.1 or WP_040566575.1 or (WP_003614244.1 and WP_003614809.1)

45. Fatty acid biosynthesis (n-C14:0)
   Acetoacetyl-ACP + 17 H+ + 5 Malonyl-[acyl-carrier protein] + 12 Nicotinamide adenine dinucleotide phosphate - reduced → 5 Acyl carrier protein + 5 CO2 + 6 H2O + Myristoyl-ACP (n-C14:0ACP) + 12 Nicotinamide adenine dinucleotide phosphate  (cytosol)
   Genes: (WP_003608262.1 and WP_003608266.1 and WP_003608591.1 and WP_003611195.1) or (WP_003608262.1 and WP_003608266.1 and WP_003608591.1 and WP_003615081.1) or (WP_003608266.1 and WP_003608591.1 and WP_003611195.1 and WP_003615079.1) or (WP_003608266.1 and WP_003608591.1 and WP_003615079.1 and WP_003615081.1)

46. Fatty acid biosynthesis (n-C14:1)
   Acetoacetyl-ACP + 16 H+ + 5 Malonyl-[acyl-carrier protein] + 11 Nicotinamide adenine dinucleotide phosphate - reduced → 5 Acyl carrier protein + 5 CO2 + 6 H2O + 11 Nicotinamide adenine dinucleotide phosphate + Cis-tetradec-7-enoyl-[acyl-carrier protein] (n-C14:1)  (cytosol)
   Genes: WP_003608266.1 and WP_003608591.1 and WP_003611195.1 and WP_003615079.1 and WP_003615081.1

47. Fatty acid biosynthesis (n-C16:0)
   Acetoacetyl-ACP + 20 H+ + 6 Malonyl-[acyl-carrier protein] + 14 Nicotinamide adenine dinucleotide phosphate - reduced → 6 Acyl carrier protein + 6 CO2 + 7 H2O + 14 Nicotinamide adenine dinucleotide phosphate + Palmitoyl-ACP (n-C16:0ACP)  (cytosol)
   Genes: (WP_003608262.1 and WP_003608266.1 and WP_003608591.1 and WP_003611195.1) or (WP_003608262.1 and WP_003608266.1 and WP_003608591.1 and WP_003615081.1) or (WP_003608266.1 and WP_003608591.1 and WP_003611195.1 and WP_003615079.1) or (WP_003608266.1 and WP_003608591.1 and WP_003615079.1 and WP_003615081.1)

48. Fatty acid biosynthesis (n-C16:1)
   Acetoacetyl-ACP + 19 H+ + 6 Malonyl-[acyl-carrier protein] + 13 Nicotinamide adenine dinucleotide phosphate - reduced → 6 Acyl carrier protein + 6 CO2 + 7 H2O + Cis-hexadec-9-enoyl-[acyl-carrier protein] (n-C16:1) + 13 Nicotinamide adenine dinucleotide phosphate  (cytosol)
   Genes: WP_003608266.1 and WP_003608591.1 and WP_003611195.1 and WP_003615079.1 and WP_003615081.1

49. Fatty acid biosynthesis (n-C18:1)
   Acetoacetyl-ACP + 22 H+ + 7 Malonyl-[acyl-carrier protein] + 15 Nicotinamide adenine dinucleotide phosphate - reduced → 7 Acyl carrier protein + 7 CO2 + 8 H2O + 15 Nicotinamide adenine dinucleotide phosphate + Cis-octadec-11-enoyl-[acyl-carrier protein] (n-C18:1)  (cytosol)
   Genes: WP_003608262.1 and WP_003608266.1 and WP_003608591.1 and WP_003611195.1 and WP_003615079.1 and WP_003615081.1

50. 3-hydroxy-myristoyl-ACP synthesis
   Dodecanoyl-ACP (n-C12:0ACP) + 2 H+ + Malonyl-[acyl-carrier protein] + Nicotinamide adenine dinucleotide phosphate - reduced → (R)-3-Hydroxytetradecanoyl-[acyl-carrier protein] + Acyl carrier protein + CO2 + Nicotinamide adenine dinucleotide phosphate  (cytosol)
   Genes: (WP_003608262.1 and WP_003608266.1) or (WP_003608266.1 and WP_003615079.1) or (WP_003610328.1 and WP_003614244.1 and WP_003614809.1)

51. Beta-ketoacyl-ACP synthase (2), EC 2.3.1.180
   Acetyl-CoA + H+ + Malonyl-[acyl-carrier protein] → Acetoacetyl-ACP + CO2 + Coenzyme A  (cytosol)
   Genes: WP_003608262.1 or WP_040566575.1 or (WP_003614244.1 and WP_003614809.1)

52. Malonyl-ACP decarboxylase, EC 4.1.1.87
   H+ + Malonyl-[acyl-carrier protein] → Acetyl-ACP + CO2  (cytosol)
   Genes: WP_003608262.1 or WP_003614244.1 or WP_003615079.1 or WP_040566575.1

53. Acetyl-CoA C-acyltransferase (decanoyl-CoA) (r), EC 2.3.1.9
   3-Oxododecanoyl-CoA + Coenzyme A → Acetyl-CoA + Decanoyl-CoA (n-C10:0CoA)  (cytosol)
   Genes: WP_003610186.1

54. CDP-Diacylglycerol pyrophostatase (Ecoli)
   H2O + 0.02 CDPdiacylglycerol (E coli) → CMP + 2 H+ + 0.02 Phosphatidate (E.coli)  (cytosol)

55. CDP-Diacylglycerol synthetase (Ecoli)
   CTP + H+ + 0.02 Phosphatidate (E.coli) ⇌ Diphosphate + 0.02 CDPdiacylglycerol (E coli)  (cytosol)
   Genes: WP_003611200.1

56. 3-hydroxyacyl-CoA dehydrogenase (3-oxododecanoyl-CoA), EC 1.1.1.35
   3-Oxododecanoyl-CoA + H+ + Nicotinamide adenine dinucleotide - reduced ⇌ (S)-3-Hydroxydodecanoyl-CoA + Nicotinamide adenine dinucleotide  (cytosol)
   Genes: WP_003615756.1

57. 3-hydroxyacyl-CoA dehydrogenase (3-oxododecanoyl-CoA), EC 1.1.1.35
   (S)-3-Hydroxydodecanoyl-CoA + Nicotinamide adenine dinucleotide → 3-Oxododecanoyl-CoA + H+ + Nicotinamide adenine dinucleotide - reduced  (cytosol)
   Genes: WP_003614134.1

58. 3-hydroxyacyl-CoA dehydrogenase (3-oxooctadecanoyl-CoA), peroxisomal, EC 1.1.1.35
   3-Oxooctadecanoyl-CoA + H+ + Nicotinamide adenine dinucleotide - reduced ⇌ (S)-3-Hydroxyoctadecanoyl-CoA + Nicotinamide adenine dinucleotide  (cytosol)
   Genes: WP_003615756.1

59. 3-hydroxyacyl-CoA dehydrogenase (3-oxooctadecanoyl-CoA), EC 1.1.1.35
   (S)-3-Hydroxyoctadecanoyl-CoA + Nicotinamide adenine dinucleotide → 3-Oxooctadecanoyl-CoA + H+ + Nicotinamide adenine dinucleotide - reduced  (cytosol)
   Genes: WP_003614134.1